L-arginine biosynthesis in Citrus sinensis

Class: Amino-acid biosynthesis. Proteins placed by automatic annotation (unreviewed entries).

Sub-pathway: N(2)-acetyl-L-ornithine from L-glutamate
Step 1 of 4: amino-acid N-acetyltransferase (EC 2.3.1.1). Genes: CISIN_1g006709mg (A0A067GGS4)
  L-glutamate + acetyl-CoA = N-acetyl-L-glutamate + CoA + H(+) [RHEA:24292]
Step 1 of 4: amino-acid N-acetyltransferase (EC 2.3.1.1); glutamate N-acetyltransferase (EC 2.3.1.35). Genes: CISIN_1g012099mg (A0A067DW48)
  L-glutamate + acetyl-CoA = N-acetyl-L-glutamate + CoA + H(+) [RHEA:24292]
  N(2)-acetyl-L-ornithine + L-glutamate = N-acetyl-L-glutamate + L-ornithine [RHEA:15349]
Step 3 of 4: N-acetyl-gamma-glutamyl-phosphate reductase (EC 1.2.1.38). Genes: CISIN_1g015441mg (A0A067DLL8)
  N-acetyl-L-glutamate 5-semialdehyde + phosphate + NADP(+) = N-acetyl-L-glutamyl 5-phosphate + NADPH + H(+) [RHEA:21588]
Step 4 of 4: acetylornithine transaminase (EC 2.6.1.11). Genes: CISIN_1g012363mg (A0A067F2Q7)
  N(2)-acetyl-L-ornithine + 2-oxoglutarate = N-acetyl-L-glutamate 5-semialdehyde + L-glutamate [RHEA:18049]

Not placed at a step:
Other members. Genes: CISIN_1g015441mg (A0A067DAN5), CISIN_1g011097mg (A0A067EBQ2), CISIN_1g006709mg (A0A067GTZ0)
